A KEGG organism pathway
Organism: Fervidobacterium pennivorans (Prokaryotes > Bacteria > Thermotogota > Fervidobacterium)
Derived from the reference map by orthology, which does not show that the pathway is active here.

[Reactions]
Carbamoyl phosphate => Carbamate. ATP + Carbamate <=> ADP + Carbamoyl phosphate (R01395, EC 2.7.2.2). Catalysed by carbamate kinase: Ferpe_2062.
Ammonia => L-Glutamine. ATP + L-Glutamate + Ammonia <=> ADP + Orthophosphate + L-Glutamine (R00253, EC 6.3.1.2). Catalysed by glutamine synthetase: Ferpe_0791, Ferpe_1870.
L-Glutamate <=> Ammonia. L-Glutamate + NAD+ + H2O <=> 2-Oxoglutarate + Ammonia + NADH + H+ (R00243, EC 1.4.1.3). Catalysed by glutamate dehydrogenase (NAD(P)+): Ferpe_1357.
L-Glutamate <=> Ammonia. L-Glutamate + NADP+ + H2O <=> 2-Oxoglutarate + Ammonia + NADPH + H+ (R00248, EC 1.4.1.13, 1.4.1.3). Catalysed by glutamate dehydrogenase (NAD(P)+): Ferpe_1357; glutamate synthase (NADPH) small chain: Ferpe_2010.
L-Glutamine => L-Glutamate. 2 L-Glutamate + NADP+ <=> L-Glutamine + 2-Oxoglutarate + NADPH + H+ (R00114, EC 1.4.1.13). Catalysed by glutamate synthase (NADPH) small chain: Ferpe_2010.
Hydroxylamine => Ammonia. Ammonia + NAD+ + H2O <=> Hydroxylamine + NADH + H+ (R00143, EC 1.7.99.1). Catalysed by hydroxylamine reductase: Ferpe_1639.

The pathway described above: Nitrogen metabolism - Fervidobacterium pennivorans
KEGG pathway fpe00910
Class: Metabolism > Energy metabolism
